Two-component system - Tolypothrix tenuis
KEGG pathway ttq02020
Organism: Tolypothrix tenuis (Prokaryotes > Bacteria > Cyanobacteriota > Tolypothrix)
Genes are placed on KEGG's reference pathway by orthology. The organism may not use every step.
Class: Environmental Information Processing > Signal transduction

[Interactions and regulation (reference wiring, genes placed by orthology)]
- Orthophosphate is linked to NIES37_05580 [phoR] (relation type not given).
- NIES37_05580 [phoR] activates NIES37_05590 [phoB] and NIES37_05950 [phoB1] by phosphorylation.
- NIES37_05950 [phoB1] induces expression of NIES37_51730 [phoD].
- Copper is linked to NIES37_43410 [cusS] (relation type not given).
- Potassium cation activates NIES37_54010 [kdpD].

[Genes]
- NIES37_05580: histidine kinase [K07636; EC 2.7.13.3]
- NIES37_05590: two component transcriptional regulator [K07657]
- NIES37_05950: response regulator receiver protein [K07658]
- NIES37_51730: alkaline phosphatase [K01113; EC 3.1.3.1]
- [EC:3.1.3.1]
- NIES37_05790: periplasmic phosphate-binding protein of phosphate ABC transporter [K02040]
- NIES37_05800: periplasmic phosphate-binding protein of phosphate ABC transporter [K02040]
- NIES37_13500: phosphate transport system substrate-binding protein [K02040]
- NIES37_14550: phosphate ABC transporter periplasmic phosphate-binding protein [K02040]
- NIES37_31110: putative phosphate ABC transporter, phosphate-binding protein [K02040]
- NIES37_37410: phosphate binding protein [K02040]
- NIES37_41480: periplasmic phosphate-binding protein of phosphate ABC transporter [K02040]
- NIES37_43640: phosphate ABC transporter periplasmic phosphate-binding protein [K02040]
- NIES37_59950: phosphate ABC transporter periplasmic phosphate-binding protein [K02040]
- NIES37_06430: RND family efflux transporter MFP subunit [K07799]
- NIES37_06450: acriflavin resistance protein [K07788]
- NIES37_43410: integral membrane sensor signal transduction histidine kinase [K07644; EC 2.7.13.3]
- NIES37_54010: Osmosensitive K+ channel Signal Transduction Histidine Kinase, sensor domain protein [K07646; EC 2.7.13.3]
- NIES37_09220: potassium-transporting ATPase subunit
- NIES37_53890: potassium-transporting ATPase subunit
- NIES37_09230: potassium-dependent ATPase subunit
- NIES37_53880: potassium-transporting ATPase subunit
- NIES37_09250: potassium-transporting ATPase subunit
